# Carbohydrate metabolism > gluconeogenesis > pyruvate orthophosphate dikinase activity > pyruvate orthophosphate dikinase

Organism: Lolium perenne
Source: MapMan bin assignment (PLAZA 5.0)

Genes assigned to this bin (1):
- V3.Lp_chr1_0G12800

Identifier: 3.10.2.1
Parent bin: Carbohydrate metabolism > gluconeogenesis > pyruvate orthophosphate dikinase activity
